# Shwachman-Diamond Syndrome 2

Organism: Mus musculus
Source: Rat Genome Database disease ontology annotations
Evidence codes: ISO sequence orthology

A disease characterized by exocrine pancreatic dysfunction, hematopoietic abnormalities, short stature, and metaphyseal dysplasia. (OMIM)

Genes annotated directly (1):
- Efl1 (elongation factor like GTPase 1): ISO from OMIM; ISO from ClinVar PMID:25741868

Identifier: DOID:9009168
Synonyms: SDS2
Parent terms: is a bone development disease; is a exocrine pancreatic insufficiency; is a bone marrow disease
